Unassigned in Micrococcus luteus RIT304
Subsystem of AGORA2 Micrococcus luteus RIT304, a genome-scale metabolic model of Micrococcus luteus RIT304, version 2.01. It holds 5 reactions and 6 genes.
Reactions are grouped by the subsystem they have in other AGORA2 strains.

reaction | equation | compartment | EC | gene rule | PMID
r0318i: Propanoate:CoA ligase (AMP-forming) irreversible | ATP + H+ + Propionate => Propinol adenylate + Diphosphate | cytoplasm | - | Micrococcus_luteus_RIT304__.RAST.CDS.876 or Micrococcus_luteus_RIT304__.RAST.CDS.1185 or Micrococcus_luteus_RIT304__.RAST.CDS.137 or Micrococcus_luteus_RIT304__.RAST.CDS.910 | -
r0220: Propinol Adenylate:Coa Ligase (AMP-Forming) Ec:6.2.1.17 Ec:6.2.1.1 | Propinol adenylate + CoA <=> AMP + H+ + Propanoyl-CoA | cytoplasm | 6.2.1.17 | Micrococcus_luteus_RIT304__.RAST.CDS.876 or Micrococcus_luteus_RIT304__.RAST.CDS.137 or Micrococcus_luteus_RIT304__.RAST.CDS.1185 or Micrococcus_luteus_RIT304__.RAST.CDS.910 | -
r0339: ATP:(R)-Glycerate 3-Phosphotransferase Ec:2.7.1.31 | ATP + D-glycerate => 3-Phospho-D-glycerate + ADP + H+ | cytoplasm | 2.7.1.31 | Micrococcus_luteus_RIT304__.RAST.CDS.2087 | -
r0422: Isocitrate:NADP+ Oxidoreductase (Decarboxylating) Ec:1.1.1.42 | Isocitrate + NADP+ <=> oxalatosuccinate(3-) + H+ + NADPH | cytoplasm | 1.1.1.42 | Micrococcus_luteus_RIT304__.RAST.CDS.892 | -
r0082: Oxalosuccinate:NADP+ Oxidoreductase (Decarboxylating) Ec:1.1.1.42 | oxalatosuccinate(3-) + H+ => 2-Oxoglutarate + CO2 | cytoplasm | 1.1.1.42 | Micrococcus_luteus_RIT304__.RAST.CDS.892 | -